Organism: Sorghum bicolor
Source: MapMan bin assignment (PLAZA 5.0)

Platform ATPase component (7):
LOC8060208, LOC8067906, LOC8070075, LOC8073902, LOC8085467, Sobic.001G508000, Sobic.001G508300

Component (4):
- LOC8077631 (ubiquitin fusion degradation protein 1 homolog)
- Sobic.003G371900
- LOC8060811 (ubiquitin recognition factor in ER-associated degradation protein 1)
- LOC110436522 (ubiquitin recognition factor in ER-associated degradation protein 1-like)

Component (1):
LOC8060985

MapMan bin: Protein homeostasis > ubiquitin-proteasome system > membrane-associated protein degradation > CDC48-NPL4-UFD1 chaperone complex
Identifier: 19.2.4.1
Parent bin: Protein homeostasis > ubiquitin-proteasome system > membrane-associated protein degradation
Child terms with annotated genes: Protein homeostasis > ubiquitin-proteasome system > membrane-associated protein degradation > CDC48-NPL4-UFD1 chaperone complex > platform ATPase component CDC48 (7); Protein homeostasis > ubiquitin-proteasome system > membrane-associated protein degradation > CDC48-NPL4-UFD1 chaperone complex > component UFD1 (4); Protein homeostasis > ubiquitin-proteasome system > membrane-associated protein degradation > CDC48-NPL4-UFD1 chaperone complex > component NPL4 (1)
